A KEGG organism pathway
Organism: Trichoplax adhaerens (placozoan) (Eukaryotes > Animals > other Eumetazoa > Placozoans)
Derived from the reference map by orthology, which does not show that the pathway is active here.

Reaction sequence 1:
1. 1-Phosphatidyl-D-myo-inositol => (GlcNAc)1 (Ino-P)1. UDP-N-acetyl-D-glucosamine + 1-Phosphatidyl-D-myo-inositol <=> UDP + G00143 (R05916, EC 2.4.1.198). Catalysed by phosphatidylinositol N-acetylglucosaminyltransferase subunit A: TRIADDRAFT_23147; phosphatidylinositol N-acetylglucosaminyltransferase subunit H: TRIADDRAFT_62038; phosphatidylinositol N-acetylglucosaminyltransferase subunit Q: TRIADDRAFT_53680; phosphatidylinositol N-acetylglucosaminyltransferase subunit P: TRIADDRAFT_57346; dolichol phosphate-mannose biosynthesis regulatory protein: TRIADDRAFT_21546.
2. (GlcNAc)1 (Ino-P)1 => (GlcN)1 (Ino-P)1. G00143 + H2O <=> G00144 + Acetate (R05917, EC 3.5.1.89). Catalysed by N-acetylglucosaminylphosphatidylinositol deacetylase: TRIADDRAFT_57271.
3. (GlcN)1 (Ino-P)1 => (GlcN)1 (Ino(acyl)-P)1. G00144 + Palmitoyl-CoA <=> G00145 + CoA (R05918, EC 2.3.-.-). Catalysed by glucosaminylphosphatidylinositol acyltransferase: TRIADDRAFT_28955.
4. (GlcN)1 (Ino(acyl)-P)1 => (GlcN)1 (Ino(acyl)-P)1 (Man)1. Dolichyl phosphate D-mannose + G00145 <=> Dolichyl phosphate + G00146 (R05919, EC 2.4.1.-). Catalysed by GPI mannosyltransferase 1 subunit M: TRIADDRAFT_49771; GPI mannosyltransferase 1 subunit X: TRIADDRAFT_53638.
5. (GlcN)1 (Ino(acyl)-P)1 (Man)1 <=> (GlcN)1 (Ino(acyl)-P)1 (Man)2. G00146 + Dolichyl phosphate D-mannose <=> G13128 + Dolichyl phosphate (R12350, EC 2.4.1.-). Catalysed by GPI mannosyltransferase 2: TRIADDRAFT_18645.
6. (GlcN)1 (Ino(acyl)-P)1 (Man)2 <=> (GlcN)1 (Ino(acyl)-P)1 (Man)2 (EtN)1 (P)1. G13128 + Phosphatidylethanolamine <=> G00148 + 1,2-Diacyl-sn-glycerol (R12351, EC 2.7.-.-). Catalysed by GPI ethanolamine phosphate transferase 1: TRIADDRAFT_18467.
7. (GlcN)1 (Ino(acyl)-P)1 (Man)2 (EtN)1 (P)1 => (GlcN)1 (Ino(acyl)-P)1 (Man)3 (EtN)1 (P)1. Dolichyl phosphate D-mannose + G00148 <=> Dolichyl phosphate + G00149 (R05922, EC 2.4.1.-). Catalysed by GPI mannosyltransferase 3: TRIADDRAFT_54751.
8. (GlcN)1 (Ino(acyl)-P)1 (Man)3 (EtN)1 (P)1 => (GlcN)1 (Ino(acyl)-P)1 (Man)3 (EtN)2 (P)2. Phosphatidylethanolamine + G00149 <=> 1,2-Diacyl-sn-glycerol + G13044 (R08107, EC 2.7.-.-). Catalysed by GPI ethanolamine phosphate transferase 2/3 subunit F: TRIADDRAFT_59237; GPI ethanolamine phosphate transferase 3 subunit O: TRIADDRAFT_22857.
9. (GlcN)1 (Ino(acyl)-P)1 (Man)3 (EtN)2 (P)2 => (GlcN)1 (Ino(acyl)-P)1 (Man)3 (EtN)3 (P)3. Phosphatidylethanolamine + G13044 <=> 1,2-Diacyl-sn-glycerol + G13152 (R12702, EC 2.7.-.-). Catalysed by GPI ethanolamine phosphate transferase 2/3 subunit F: TRIADDRAFT_59237; ethanolamine phosphate transferase 2 subunit G: TRIADDRAFT_57788.

Reaction sequence 2 (genes listed for only part of it):
1. C22970 => C22971. C22970 + H2O <=> C22971 + Hexadecanoic acid (R13398, EC 3.-.-.-). Catalysed by GPI inositol-deacylase: TRIADDRAFT_53016.
2. C22971 => C22963. Reaction R13399. No gene is listed for this step.
3. C22963 => C22964. C22963 + H2O <=> C22964 + Unsaturated fatty acid (R13394, EC 3.1.1.-). Catalysed by post-GPI attachment to proteins factor 3: TRIADDRAFT_31335.
4. C22964 => C22965. Reaction R13396. No gene is listed for this step.

Further reactions:
* Dolichyl phosphate D-mannose + (GlcN)1 (Ino(acyl)-P)1 (Man)3 (EtN)1 (P)1 => (GlcN)1 (Ino(acyl)-P)1 (Man)4 (EtN)1 (P)1. Dolichyl phosphate D-mannose + G00149 <=> Dolichyl phosphate + G00140 (R07129, EC 2.4.1.-). Catalysed by GPI mannosyltransferase 4: TRIADDRAFT_54236.
* (GlcN)1 (Ino(acyl)-P)1 (Man)4 (EtN)1 (P)1 + Phosphatidylethanolamine => (GlcN)1 (Ino(acyl)-P)1 (Man)4 (EtN)2 (P)2. Phosphatidylethanolamine + G00140 <=> 1,2-Diacyl-sn-glycerol + G00141 (R05923, EC 2.7.-.-). Catalysed by GPI ethanolamine phosphate transferase 2/3 subunit F: TRIADDRAFT_59237; GPI ethanolamine phosphate transferase 3 subunit O: TRIADDRAFT_22857.
* (GlcN)1 (Ino(acyl)-P)1 (Man)4 (EtN)2 (P)2 + Phosphatidylethanolamine => (GlcN)1 (Ino(acyl)-P)1 (Man)4 (EtN)3 (P)3. Phosphatidylethanolamine + G00141 <=> 1,2-Diacyl-sn-glycerol + G00151 (R05924, EC 2.7.-.-). Catalysed by GPI ethanolamine phosphate transferase 2/3 subunit F: TRIADDRAFT_59237; ethanolamine phosphate transferase 2 subunit G: TRIADDRAFT_57788.
* C22972 => Hexadecanoic acid + C22966. C22972 + H2O <=> C22966 + Hexadecanoic acid (R12687, EC 3.-.-.-). Catalysed by GPI inositol-deacylase: TRIADDRAFT_53016.
* C22966 => C22967. C22966 + H2O <=> C22967 + Unsaturated fatty acid (R13395, EC 3.1.1.-). Catalysed by post-GPI attachment to proteins factor 3: TRIADDRAFT_31335.

Other genes on the map:
* TRIADDRAFT_59923: hypothetical protein [K05289]
* TRIADDRAFT_21768: hypothetical protein [K05290]
* TRIADDRAFT_57269: hypothetical protein [K05291]
* TRIADDRAFT_23458: hypothetical protein [K05292]

This pathway is Glycosylphosphatidylinositol (GPI)-anchor biosynthesis - Trichoplax adhaerens (placozoan).
KEGG pathway tad00563
Class: Metabolism > Glycan biosynthesis and metabolism

Cell surface proteins can be attached to the cell membrane via the glycolipid structure called glycosylphosphatidylinositol (GPI) anchor. Hundreds of GPI-anchored proteins have been identified in many eukaryotes ranging from protozoa and fungi to mammals. All protein-linked GPI anchors share a common core structure, characterized by the substructure Man (a1-4) GlcN (a1-6) myo-inositol-1P-lipid. Biosynthesis of GPI anchors proceeds in three stages: (i) preassembly of a GPI precursor in the ER membrane, (ii) attachment of the GPI to the C-terminus of a newly synthesized protein in the lumen of the ER, and (iii) lipid remodeling and/or carbohydrate side-chain modifications in the ER and the Golgi. Defects of GPI anchor biosynthesis gene result in a genetic disorder, paroxysmal nocturnal hemoglobinuria.
